Organism: Acrocarpospora corrugata. Proteins placed by automatic annotation (unreviewed entries).

Member: aconitate hydratase (EC 4.2.1.3). Genes: acnA (Acor_04780, A0A5M3VNQ8)
  citrate = D-threo-isocitrate [RHEA:10336]
Member: 3-isopropylmalate dehydratase (EC 4.2.1.33). Genes: leuC (Acor_19930, A0A5M3VVG6)
  (2R,3S)-3-isopropylmalate = (2S)-2-isopropylmalate [RHEA:32287]

Pathway: propanoate degradation (organic acid metabolism) in Acrocarpospora corrugata.
